Pathway: Arginine biosynthesis - Vitreoscilla massiliensis
KEGG pathway vms00220
Organism: Vitreoscilla massiliensis (Prokaryotes > Bacteria > Betaproteobacteria > Vitreoscilla)
The steps and any description are KEGG's general ones. This genome's genes are matched to them by orthology.
Only part of this genome's gene assignments is listed here.
Class: Metabolism > Amino acid metabolism

## Ornithine biosynthesis, glutamate => ornithine (module M00028, complete in this genome)
1. L-Glutamate => N-Acetyl-L-glutamate. Acetyl-CoA + L-Glutamate <=> CoA + N-Acetyl-L-glutamate (R00259, EC 2.3.1.1). Catalysed by glutamate N-acetyltransferase / amino-acid N-acetyltransferase: argJ (LVJ82_04985); amino-acid N-acetyltransferase: argA (LVJ82_00380).
2. N-Acetyl-L-glutamate => N-Acetyl-L-glutamate 5-phosphate. ATP + N-Acetyl-L-glutamate <=> ADP + N-Acetyl-L-glutamate 5-phosphate (R02649, EC 2.7.2.8). Catalysed by acetylglutamate kinase: argB (LVJ82_18430).
3. N-Acetyl-L-glutamate 5-phosphate => N-Acetyl-L-glutamate 5-semialdehyde. N-Acetyl-L-glutamate 5-semialdehyde + Orthophosphate + NADP+ <=> N-Acetyl-L-glutamate 5-phosphate + NADPH + H+ (R03443, EC 1.2.1.38). Catalysed by N-acetyl-gamma-glutamyl-phosphate reductase: argC (LVJ82_05280).
4. N-Acetyl-L-glutamate 5-semialdehyde => N-Acetylornithine. N-Acetylornithine + 2-Oxoglutarate <=> N-Acetyl-L-glutamate 5-semialdehyde + L-Glutamate (R02283, EC 2.6.1.11). Catalysed by acetylornithine/N-succinyldiaminopimelate aminotransferase: LVJ82_12090.
5. N-Acetylornithine => L-Ornithine. N-Acetylornithine + H2O <=> Acetate + L-Ornithine (R00669, EC 3.5.1.16). Catalysed by acetylornithine deacetylase: argE (LVJ82_06430), argE (LVJ82_08875). Alternatively: N-Acetylornithine + L-Glutamate <=> L-Ornithine + N-Acetyl-L-glutamate (R02282, EC 2.3.1.35). Catalysed by glutamate N-acetyltransferase / amino-acid N-acetyltransferase: argJ.

## Arginine biosynthesis, ornithine => arginine (module M00844, complete in this genome)
1. Carbamoyl phosphate + L-Ornithine => L-Citrulline. Carbamoyl phosphate + L-Ornithine <=> Orthophosphate + L-Citrulline (R01398, EC 2.1.3.3). Catalysed by ornithine carbamoyltransferase: argF (LVJ82_13340).
2. L-Citrulline + L-Aspartate => N-(L-Arginino)succinate. ATP + L-Citrulline + L-Aspartate <=> AMP + Diphosphate + N-(L-Arginino)succinate (R01954, EC 6.3.4.5). Catalysed by argininosuccinate synthase: argG (LVJ82_14885).
3. N-(L-Arginino)succinate => L-Arginine + Fumarate. N-(L-Arginino)succinate <=> Fumarate + L-Arginine (R01086, EC 4.3.2.1). Catalysed by argininosuccinate lyase: argH (LVJ82_17945).

## Ornithine-ammonia cycle (module M00978, partly present)
1. Ammonia => L-Glutamine. ATP + L-Glutamate + Ammonia <=> ADP + Orthophosphate + L-Glutamine (R00253, EC 6.3.1.2). Catalysed by glutamine synthetase: LVJ82_01585, LVJ82_02295, LVJ82_03740, LVJ82_14635, glnA (LVJ82_15730).
2. L-Glutamine => Carbamoyl phosphate. 2 ATP + L-Glutamine + HCO3- + H2O <=> 2 ADP + Orthophosphate + L-Glutamate + Carbamoyl phosphate (R00575, EC 6.3.5.5). Catalysed by carbamoyl-phosphate synthase large subunit: carB (LVJ82_07305); carbamoyl-phosphate synthase small subunit: carA (LVJ82_07320).
3. Carbamoyl phosphate => L-Citrulline. Reaction R01398 (argF), as in step 1 of module M00844.
4. L-Citrulline => N-(L-Arginino)succinate. Reaction R01954 (argG), as in step 2 of module M00844.
5. N-(L-Arginino)succinate => L-Arginine. Reaction R01086 (argH), as in step 3 of module M00844.
6. L-Arginine => CO2 + Ammonia. Reaction R13308.

## Further reactions
- N-Acetyl-L-citrulline => L-Citrulline. N-Acetyl-L-citrulline + H2O <=> Acetate + L-Citrulline (R09107, EC 3.5.1.16). Catalysed by acetylornithine deacetylase: argE.
- L-Glutamate <=> Ammonia. L-Glutamate + NAD+ + H2O <=> 2-Oxoglutarate + Ammonia + NADH + H+ (R00243, EC 1.4.1.2). Catalysed by glutamate dehydrogenase: LVJ82_18345.
- L-Glutamate <=> Ammonia. L-Glutamate + NADP+ + H2O <=> 2-Oxoglutarate + Ammonia + NADPH + H+ (R00248, EC 1.4.1.4). Catalysed by glutamate dehydrogenase (NADP+): gdhA (LVJ82_08495).
- L-Glutamine => Ammonia. L-Glutamine + H2O <=> L-Glutamate + Ammonia (R00256, EC 6.3.5.5). Catalysed by carbamoyl-phosphate synthase large subunit: carB; carbamoyl-phosphate synthase small subunit: carA.
- Urea <=> Urea-1-carboxylate. ATP + Urea + HCO3- <=> ADP + Orthophosphate + Urea-1-carboxylate (R00774, EC 6.3.4.6). Catalysed by urea/guanidine carboxylase: LVJ82_01705.

## Modules complete in this genome
- Ornithine biosynthesis, glutamate => ornithine (M00028)
- Arginine biosynthesis, ornithine => arginine (M00844)
